Valine, leucine and isoleucine biosynthesis - Acetobacterium carbinolicum
KEGG pathway acag00290
Organism: Acetobacterium carbinolicum (Prokaryotes > Bacteria > Clostridia > Acetobacterium)
Genes are placed on KEGG's reference pathway by orthology. The organism may not use every step.
Only part of this genome's gene assignments is listed here.
Class: Metabolism > Amino acid metabolism

Reactions:
- L-Threonine => 2-Oxobutanoate. L-Threonine <=> 2-Oxobutanoate + Ammonia (R00996, EC 4.3.1.19). Catalysed by threonine dehydratase: ilvA (ACIZ62_11515).
- 3-Methyl-2-oxobutanoic acid + Acetyl-CoA => alpha-Isopropylmalate. alpha-Isopropylmalate + CoA <=> Acetyl-CoA + 3-Methyl-2-oxobutanoic acid + H2O (R01213, EC 2.3.3.13). Catalysed by 2-isopropylmalate synthase: cimA (ACIZ62_12490).

Modules complete in this genome:
- Isoleucine biosynthesis, threonine => 2-oxobutanoate => isoleucine (M00570)
